NAD metabolism in Bacteroides thetaiotaomicron 3731
Subsystem of AGORA2 Bacteroides thetaiotaomicron 3731, a genome-scale metabolic model of Bacteroides thetaiotaomicron 3731, version 2.01. It holds 15 reactions and 12 genes.

reaction | equation | compartment | EC | gene rule | PMID
ASPO1: L-aspartate oxidase | L-aspartate + H2O + O2 => Hydrogen peroxide + Ammonium + Oxaloacetate | cytosol | 1.4.3.16 | Bacteroides_thetaiotaomicron_3731.RAST.CDS.3925 | -
ASPO5: L-aspartate oxidase | L-aspartate + Fumarate => H+ + Iminoaspartate + Succinate | cytosol | 1.4.3.16 | - | -
QULNS: quinolinate synthase | Dihydroxyacetone phosphate + Iminoaspartate => 2 H2O + phosphate + quinolinate(2-) | cytosol | 4.1.99.- | Bacteroides_thetaiotaomicron_3731.RAST.CDS.3948 | -
NNDPR: Nicotinate-Nucleotide Diphosphorylase (Carboxylating) | 2 H+ + 5-Phospho-alpha-D-ribose 1-diphosphate + quinolinate(2-) => CO2 + Nicotinate D-ribonucleotide + Diphosphate | cytosol | 2.4.2.19 | Bacteroides_thetaiotaomicron_3731.RAST.CDS.1733 | -
NNATr: Nicotinate-Nucleotide Adenylyltransferase | ATP + H+ + Nicotinate D-ribonucleotide => Deamino-NAD+ + Diphosphate | cytosol | 2.7.7.1, 2.7.7.18 | Bacteroides_thetaiotaomicron_3731.RAST.CDS.624 | -
NADS1: NAD synthase (nh3) | ATP + Deamino-NAD+ + Ammonium => AMP + H+ + NAD+ + Diphosphate | cytosol | 6.3.1.5, 6.3.5.1 | Bacteroides_thetaiotaomicron_3731.RAST.CDS.3694 | -
NADS2: NAD Synthase (Glutamine-Hydrolysing) | ATP + Deamino-NAD+ + L-glutamine + H2O => AMP + L-glutamate + H+ + NAD+ + Diphosphate | cytosol | 6.3.5.1 | Bacteroides_thetaiotaomicron_3731.RAST.CDS.3694 | -
NNDMBRT: Nicotinate-nucleotide dimethylbenzimidazole phosphoribosyltransferase | 5,6-Dimethylbenzimidazole + Nicotinate D-ribonucleotide => N1-(5-Phospho-alpha-D-ribosyl)-5,6-dimethylbenzimidazole + H+ + Nicotinate | cytosol | 2.4.2.21 | - | -
NAPRT: NAPRTase | H+ + Nicotinate + 5-Phospho-alpha-D-ribose 1-diphosphate => Nicotinate D-ribonucleotide + Diphosphate | cytosol | 2.4.2.11 | Bacteroides_thetaiotaomicron_3731.RAST.CDS.4864 | -
NT5C: Nicotinate D-Ribonucleotide Phosphohydrolase | H2O + Nicotinate D-ribonucleotide => Nicotinate D-ribonucleoside + phosphate | cytosol | 3.1.3.-, 3.1.3.5 | Bacteroides_thetaiotaomicron_3731.RAST.CDS.3457 or Bacteroides_thetaiotaomicron_3731.RAST.CDS.2369 or Bacteroides_thetaiotaomicron_3731.RAST.CDS.2370 | -
NP1_r: nucleotide phosphatase | H+ + Nicotinate + alpha-D-Ribose 1-phosphate <=> Nicotinate D-ribonucleoside + phosphate | cytosol | 2.4.2.1 | Bacteroides_thetaiotaomicron_3731.RAST.CDS.913 or Bacteroides_thetaiotaomicron_3731.RAST.CDS.3973 | -
ASPO6: L-aspartate oxidase | L-aspartate + O2 => Hydrogen peroxide + H+ + Iminoaspartate | cytosol | 1.4.3.16 | Bacteroides_thetaiotaomicron_3731.RAST.CDS.3925 | -
NADK: NAD Kinase | ATP + NAD+ => ADP + H+ + NADP+ | cytosol | 2.7.1.23 | Bacteroides_thetaiotaomicron_3731.RAST.CDS.1267 | -
NADK2: NAD kinase (dTTP) | dTTP + NAD+ => dTDP + H+ + NADP+ | cytosol | 2.7.1.23 | Bacteroides_thetaiotaomicron_3731.RAST.CDS.1267 | -
PNP: Purine-Nucleoside Phosphorylase | phosphate + N-Ribosylnicotinamide <=> H+ + Nicotinamide + alpha-D-Ribose 1-phosphate | cytosol | 2.4.2.-, 2.4.2.1 | (Bacteroides_thetaiotaomicron_3731.RAST.CDS.3973 or Bacteroides_thetaiotaomicron_3731.RAST.CDS.913) or Bacteroides_thetaiotaomicron_3731.RAST.CDS.3973 | -

Genes: Bacteroides_thetaiotaomicron_3731.RAST.CDS.3925, Bacteroides_thetaiotaomicron_3731.RAST.CDS.1267, Bacteroides_thetaiotaomicron_3731.RAST.CDS.3694, Bacteroides_thetaiotaomicron_3731.RAST.CDS.4864, Bacteroides_thetaiotaomicron_3731.RAST.CDS.624, Bacteroides_thetaiotaomicron_3731.RAST.CDS.1733, Bacteroides_thetaiotaomicron_3731.RAST.CDS.913, Bacteroides_thetaiotaomicron_3731.RAST.CDS.3973, Bacteroides_thetaiotaomicron_3731.RAST.CDS.3457, Bacteroides_thetaiotaomicron_3731.RAST.CDS.2369, Bacteroides_thetaiotaomicron_3731.RAST.CDS.2370, Bacteroides_thetaiotaomicron_3731.RAST.CDS.3948